A KEGG organism pathway
Organism: Metabacillus sediminilitoris (Prokaryotes > Bacteria > Bacilli > Metabacillus)
Derived from the reference map by orthology, which does not show that the pathway is active here.

Genes
GMB29_01165: D-alanine--D-alanine ligase [K01921; EC 6.3.2.4]
GMB29_01210: alanine racemase [K01775; EC 5.1.1.1]
alr (GMB29_07955): alanine racemase [K01775; EC 5.1.1.1]
murF (GMB29_01170): UDP-N-acetylmuramoyl-tripeptide--D-alanyl-D-alanine ligase [K01929; EC 6.3.2.10]
GMB29_17910: phospho-N-acetylmuramoyl-pentapeptide-transferase [K01000; EC 2.7.8.13]
murG (GMB29_17895): undecaprenyldiphospho-muramoylpentapeptide beta-N-acetylglucosaminyltransferase [K02563; EC 2.4.1.227]
GMB29_15870: D-alanyl-D-alanine carboxypeptidase family protein [K07260; EC 3.4.17.14]

The pathway described above: Vancomycin resistance - Metabacillus sediminilitoris
KEGG pathway msem01502
Class: Human Diseases > Drug resistance: antimicrobial

Vancomycin (VCM) is a glycopeptide antibiotic agent that inhibits the synthesis of peptidolgycan in the production of bacterial cell walls. It is active in most Gram-positive bacteria and acts by binding to the D-Ala-D-Ala C-terminus of pentapeptide, thus blocking the addition of subunits to the peptidoglycan backbone. The resistance to VCM was first described among enterococci in the late 1980s in Europe. Subsequently, vancomycin-resistant enteococci (VRE) have been observed in many countries. The genes encoding resistance are carried on plasmids that can tranfer themselves from cell to cell and on tranponsons that can jump from plamids to the chromosome. Up to now, at least six resistance operon types are characterized, namely VanA, VanB, VanC, VanD, VanE and VanG. The VanA and VanB operons are detected on plasmids or in the chromosome, whereas the rest are found in the chromosome. In addition, Streptomyces, which is non-pathogenic, non-glycopeptide-producing actinomycete, also shows high-level resistance to VCM. In Streptomyces, novel genes (vanK and vanJ) are characterized with no counterparts found in the resistance clusters of pathogenic bacteria. The expression of vancomycin resistance pathway is induced by the VanS-VanR two component system, and D-Ala-D-Lac or D-Ala-D-Ser dipsipeptides are formed in place of D-Ala-D-Ala dipeptide. Thus, VCM cannot bind to pentadepsipeptide[D-Lac] or pentadepsipeptide[D-Ser]. The D-Ala-D-Lac variation shows high levels of resistance to VCM, especially in VanA type, wheras the D-Ala-D-Ser variation shows low levels of resistance. The modified pepidoglycan can interact with cross-linking enzymes (PBPs), thus cell wall is successfully formed.
